MapMan bin: Vesicle trafficking > Golgi-ER retrograde trafficking > vesicle tethering > COG tethering complex > component COG2
Species: Eucalyptus grandis
Database: MapMan bin assignment (PLAZA 5.0)
Identifier: 22.2.3.1.2
Parent bin: Vesicle trafficking > Golgi-ER retrograde trafficking > vesicle tethering > COG tethering complex

Genes assigned to this bin (1):
- LOC104416942 (conserved oligomeric Golgi complex subunit 2)
